# Glycolysis / Gluconeogenesis - Thermoanaerobacter italicus
KEGG pathway tit00010
Organism: Thermoanaerobacter italicus (Prokaryotes > Bacteria > Clostridia > Thermoanaerobacter)
Projected from a reference pathway through KEGG orthologs, so not all of it need apply to this organism.
Class: Metabolism > Carbohydrate metabolism

## Glycolysis (Embden-Meyerhof pathway), glucose => pyruvate (module M00001, complete in this genome)
Step 1: alpha-D-Glucose => alpha-D-Glucose 6-phosphate. ATP + alpha-D-Glucose <=> ADP + alpha-D-Glucose 6-phosphate (R01786, EC 2.7.1.2). Catalysed by glucokinase: Thit_0081, Thit_1762.
Step 2: alpha-D-Glucose 6-phosphate <=> D-Fructose 6-phosphate (R13199, EC 5.3.1.9). Catalysed by glucose-6-phosphate isomerase: Thit_1603.
Step 3: D-Fructose 6-phosphate => D-Fructose 1,6-bisphosphate. ATP + D-Fructose 6-phosphate <=> ADP + D-Fructose 1,6-bisphosphate (R00756, EC 2.7.1.11). Catalysed by 6-phosphofructokinase 1: Thit_0261, Thit_1630.
Step 4: D-Fructose 1,6-bisphosphate <=> Glycerone phosphate + D-Glyceraldehyde 3-phosphate (R01068, EC 4.1.2.13). Catalysed by fructose-bisphosphate aldolase, class II: Thit_0120, Thit_0266, Thit_1576.
Step 5: Glycerone phosphate <=> D-Glyceraldehyde 3-phosphate. D-Glyceraldehyde 3-phosphate <=> Glycerone phosphate (R01015, EC 5.3.1.1). Catalysed by triosephosphate isomerase (TIM): Thit_1553.
Step 6: D-Glyceraldehyde 3-phosphate <=> 3-Phospho-D-glyceroyl phosphate. D-Glyceraldehyde 3-phosphate + Orthophosphate + NAD+ <=> 3-Phospho-D-glyceroyl phosphate + NADH + H+ (R01061, EC 1.2.1.12). Catalysed by glyceraldehyde 3-phosphate dehydrogenase (phosphorylating): Thit_1555.
Step 7: 3-Phospho-D-glyceroyl phosphate <=> 3-Phospho-D-glycerate. ATP + 3-Phospho-D-glycerate <=> ADP + 3-Phospho-D-glyceroyl phosphate (R01512, EC 2.7.2.3). Catalysed by phosphoglycerate kinase: Thit_1554.
Step 8: 3-Phospho-D-glycerate <=> 2-Phospho-D-glycerate. 2-Phospho-D-glycerate <=> 3-Phospho-D-glycerate (R01518, EC 5.4.2.11, 5.4.2.12). Catalysed by 2,3-bisphosphoglycerate-dependent phosphoglycerate mutase: Thit_2153; 2,3-bisphosphoglycerate-independent phosphoglycerate mutase: Thit_1552.
Step 9: 2-Phospho-D-glycerate <=> Phosphoenolpyruvate. 2-Phospho-D-glycerate <=> Phosphoenolpyruvate + H2O (R00658, EC 4.2.1.11). Catalysed by enolase 1/2/3: Thit_1551.
Step 10: Phosphoenolpyruvate => Pyruvate. ATP + Pyruvate <=> ADP + Phosphoenolpyruvate (R00200, EC 2.7.1.40). Catalysed by pyruvate kinase: Thit_1629.

## Further reactions
- Pyruvate <=> Acetyl-CoA. 2 Reduced ferredoxin + Acetyl-CoA + CO2 + 2 H+ <=> 2 Oxidized ferredoxin + Pyruvate + CoA (R01196, EC 1.2.7.1, 1.2.7.11). Catalysed by 2-oxoglutarate/2-oxoacid ferredoxin oxidoreductase subunit alpha: Thit_1913; 2-oxoglutarate/2-oxoacid ferredoxin oxidoreductase subunit beta: Thit_1912; pyruvate-ferredoxin/flavodoxin oxidoreductase: Thit_0416.
- Enzyme N6-(dihydrolipoyl)lysine <=> Enzyme N6-(lipoyl)lysine. Enzyme N6-(dihydrolipoyl)lysine + NAD+ <=> Enzyme N6-(lipoyl)lysine + NADH + H+ (R07618, EC 1.8.1.4). Catalysed by dihydrolipoyl dehydrogenase: Thit_0255, Thit_1504.
- beta-D-Glucose => beta-D-Glucose 6-phosphate. ATP + beta-D-Glucose <=> ADP + beta-D-Glucose 6-phosphate (R01600, EC 2.7.1.2). Catalysed by glucokinase: Thit_0081, Thit_1762.
- alpha-D-Glucose 6-phosphate <=> beta-D-Glucose 6-phosphate (R02739, EC 5.3.1.9). Catalysed by glucose-6-phosphate isomerase: Thit_1603.
- alpha-D-Glucose 6-phosphate <=> beta-D-Fructose 6-phosphate (R02740, EC 5.3.1.9). Catalysed by glucose-6-phosphate isomerase: Thit_1603.
- Pyruvate <=> Phosphoenolpyruvate. ATP + Pyruvate + H2O <=> AMP + Phosphoenolpyruvate + Orthophosphate (R00199, EC 2.7.9.2). Catalysed by pyruvate, water dikinase: Thit_0138.
- Pyruvate <=> Phosphoenolpyruvate. ATP + Pyruvate + Orthophosphate <=> AMP + Phosphoenolpyruvate + Diphosphate (R00206, EC 2.7.9.1). Catalysed by pyruvate, orthophosphate dikinase: Thit_0929.
- (S)-Lactate <=> Pyruvate. (S)-Lactate + NAD+ <=> Pyruvate + NADH + H+ (R00703, EC 1.1.1.27). Catalysed by L-lactate dehydrogenase: Thit_0237.
- Ethanol <=> Acetaldehyde. Ethanol + NAD+ <=> Acetaldehyde + NADH + H+ (R00754, EC 1.1.1.1). Catalysed by acetaldehyde dehydrogenase / alcohol dehydrogenase: Thit_2204.
- D-Glucose 1-phosphate <=> alpha-D-Glucose 6-phosphate (R00959, EC 5.4.2.2). Catalysed by phosphomannomutase / phosphoglucomutase: Thit_0714.
- D-Glucose => alpha-D-Glucose 6-phosphate. Protein N(pi)-phospho-L-histidine + D-Glucose <=> Protein histidine + alpha-D-Glucose 6-phosphate (R02738, EC 2.7.1.199). Catalysed by sugar PTS system EIIA component: Thit_0441.
- Salicin => Salicin 6-phosphate. Protein N(pi)-phospho-L-histidine + Salicin <=> Protein histidine + Salicin 6-phosphate (R04394, EC 2.7.1.-). Catalysed by sugar PTS system EIIA component: Thit_0441.
- Salicin 6-phosphate => beta-D-Glucose 6-phosphate. Salicin 6-phosphate + H2O <=> Salicyl alcohol + beta-D-Glucose 6-phosphate (R05134, EC 3.2.1.86). Catalysed by 6-phospho-beta-glucosidase: Thit_0297; 6-phospho-beta-glucosidase: Thit_0299.
- Arbutin => Arbutin 6-phosphate. Protein N(pi)-phospho-L-histidine + Arbutin <=> Protein histidine + Arbutin 6-phosphate (R05132, EC 2.7.1.-). Catalysed by sugar PTS system EIIA component: Thit_0441.
- Arbutin 6-phosphate => beta-D-Glucose 6-phosphate. Arbutin 6-phosphate + H2O <=> Hydroquinone + beta-D-Glucose 6-phosphate (R05133, EC 3.2.1.86). Catalysed by 6-phospho-beta-glucosidase: Thit_0297; 6-phospho-beta-glucosidase: Thit_0299.

## Modules complete in this genome
- Glycolysis, core module involving three-carbon compounds (M00002)
- Glycolysis (Embden-Meyerhof pathway), glucose => pyruvate (M00001)
- Pyruvate oxidation, pyruvate => acetyl-CoA (M00307)
